Bacterial invasion of epithelial cells - Frankliniella occidentalis (western flower thrips)
KEGG pathway foc05100
Organism: Frankliniella occidentalis (western flower thrips) (Eukaryotes > Animals > Insects > other Insecta)
The steps and any description are KEGG's general ones. This genome's genes are matched to them by orthology.
Class: Human Diseases > Infectious disease: bacterial

[Interactions and regulation (reference wiring, genes placed by orthology)]
- arm is linked to alpha-Cat (relation type not given).
- Src64B activates Cortactin and Fak.
- Cortactin activates shi.
- mys activates Ilk.
- Ilk phosphorylates Pax.
- Pax activates 113207927 [ACTB_G1]/113208730 [ACTB_G1].
- Pi3K21B/Pi3K92E activates Cdc42/113205835 [CDC42].
- Crk activates mbc.
- mbc activates Mtl/RhoL/113212979 [RAC1].
- Ced-12/113208664 [ELMO2] activates mbc.
- Arp2 group (Arp2, Arp3, Arpc5, Arpc4, Arpc1, Arpc2, 113202046 [ARPC3]) activates 113207927 [ACTB_G1]/113208730 [ACTB_G1].
- Rho1 activates 113207927 [ACTB_G1]/113208730 [ACTB_G1].
- Vinc activates 113207927 [ACTB_G1]/113208730 [ACTB_G1].

[Genes]
- Pi3K92E (113213804): phosphatidylinositol-4,5-bisphosphate 3-kinase catalytic subunit alpha/beta/delta [K00922; EC 2.7.1.153]
- shi (113205132): dynamin isoform X1 [K01528; EC 3.6.5.5]
- arm (113210897): catenin beta 1 [K02105]
- Pi3K21B (113201758): phosphoinositide-3-kinase regulatory subunit alpha/beta/delta [K02649]
- Mtl (113203850): ras-related C3 botulinum toxin substrate 1 [K04392]
- 113212979: ras-related protein Rac1 [K04392]
- RhoL (113213853): ras-like GTP-binding protein RhoL [K04392]
- 113205835: cdc42 homolog isoform X1 [K04393]
- Cdc42 (113210737): cdc42 homolog [K04393]
- Crk (113209363): C-crk adapter molecule crk [K04438]
- Rho1 (113207028): ras-like GTP-binding protein Rho1 isoform X1 [K04513]
- Chc (113213253): clathrin heavy chain [K04646]
- alpha-Cat (113211951): catenin alpha [K05691]
- 113207927: actin, clone 403 [K05692]
- 113208730: actin-5C [K05692]
- Vinc (113207418): vinculin isoform X2 [K05700]
- Src64B (113203114): tyrosine-protein kinase Src [K05704; EC 2.7.10.2]
- mys (113208838): integrin beta-PS isoform X3 [K05719]
- Fak (113212477): focal adhesion kinase 1 [K05725; EC 2.7.10.2]
- Arpc5 (113217369): actin related protein 2/3 complex, subunit 5 [K05754]
- Arpc4 (113214464): actin related protein 2/3 complex, subunit 4 [K05755]
- 113202046: actin related protein 2/3 complex, subunit 3 [K05756]
- Arpc1 (113217530): actin related protein 2/3 complex, subunit 1A/1B [K05757]
- Arpc2 (113218412): actin related protein 2/3 complex, subunit 2 [K05758]
- Pax (113205008): paxillin [K05760]
- Cortactin (113205378): cortactin [K06106]
- Ilk (113210784): integrin-linked kinase [K06272; EC 2.7.11.1]
- Shc (113207084): SHC-transforming protein 1 [K06279]
- Ced-12 (113218172): engulfment and cell motility protein 1 [K12366]
- mbc (113202488): dedicator of cytokinesis protein 1 [K13708]
- PolZ2 (113213795): mitotic spindle assembly checkpoint protein MAD2B [K13728]
- Septin2 (113211081): septin-2 isoform X1 [K16939]
- Septin1 (113205731): septin-1 [K16942]
- Arp2 (127748705): actin-related protein 2 isoform X1 [K17260]
- Arp3 (113212249): actin-related protein 3 [K18584]
- 113208664: engulfment and cell motility protein 2 [K18985]
